Organism: Eucalyptus grandis
Source: MapMan bin assignment (PLAZA 5.0)

Genes assigned to this bin (3):
- LOC104433841 (chaperonin-like RbcX protein 2, chloroplastic)
- LOC104445680 (chaperonin-like RBCX protein 1, chloroplastic)
- LOC104421515 (chaperonin-like RbcX protein 2, chloroplastic)

MapMan bin: Photosynthesis > calvin cycle > ribulose-1,5-bisphosphat carboxylase/oxygenase (RuBisCo) activity > RuBisCo assembly > assembly factor (RbcX)
Identifier: 1.2.1.2.4
Parent bin: Photosynthesis > calvin cycle > ribulose-1,5-bisphosphat carboxylase/oxygenase (RuBisCo) activity > RuBisCo assembly
